# Protein modification > phosphorylation > TKL protein kinase superfamily > protein kinase (RKF3)

Organism: Magnolia biondii
Source: MapMan bin assignment (PLAZA 5.0)

Genes assigned to this bin (2):
- MBI03_g45145_MAGBIO
- MBI19_g27935_MAGBIO

Identifier: 18.4.1.23
Parent bin: Protein modification > phosphorylation > TKL protein kinase superfamily
